# Peroxisome - Brasilonema sennae
KEGG pathway bsen04146
Organism: Brasilonema sennae (Prokaryotes > Bacteria > Cyanobacteriota > Brasilonema)
Derived from the reference map by orthology, which does not show that the pathway is active here.
Only part of this genome's gene assignments is listed here.
Class: Cellular Processes > Transport and catabolism

Genes:
DP114_16805: NAD(+) diphosphatase [K03426; EC 3.6.1.22]
DP114_27920: superoxide dismutase [K04564; EC 1.15.1.1]
